Tryptophan metabolism in Neisseria mucosa C102
Subsystem of AGORA2 Neisseria mucosa C102, a genome-scale metabolic model of Neisseria mucosa C102, version 2.01. It holds 14 reactions and 20 genes.
Reactions are grouped by the subsystem they have in other AGORA2 strains.

reaction | equation | compartment | EC | gene rule | PMID
5-Hydroxy-L-Tryptophan Decarboxy-Lyase | 5-hydroxy-L-tryptophan + proton → Carbon dioxide + Serotonin | cytoplasm | 4.1.1.28 | HMPREF0604_RS08720 or WP_003748875.1 | -
5-Hydroxykynurenamine Decarboxy-Lyase | 5-hydroxykynurenine + proton → 5-Hydroxykynurenamine + Carbon dioxide | cytoplasm | 4.1.1.28 | HMPREF0604_RS08720 or WP_003748875.1 | -
anthranilate synthase | chorismate + L-glutamine → anthranilate + L-glutamate + proton + Pyruvate | cytoplasm | 4.1.3.27 | 435832.3.876_1.peg or 435832.3.888_2.peg | -
anthranilate phosphoribosyltransferase | anthranilate + 5-Phospho-alpha-D-ribose 1-diphosphate → Diphosphate + N-(5-Phospho-D-ribosyl)anthranilate | cytoplasm | 2.4.2.18 | 435832.3.889_5.peg | -
phosphoribosylanthranilate isomerase | N-(5-Phospho-D-ribosyl)anthranilate ⇌ 1-(2-Carboxyphenylamino)-1-deoxy-D-ribulose 5-phosphate | cytoplasm | 5.3.1.24 | 435832.3.1064_6.peg | -
indole-3-glycerol-phosphate synthase | 1-(2-Carboxyphenylamino)-1-deoxy-D-ribulose 5-phosphate + proton → C-(3-Indolyl)-glycerol 3-phosphate + Carbon dioxide + Water | cytoplasm | 4.1.1.48 | 435832.3.2124_9.peg | -
tryptophan synthase (indoleglycerol phosphate) | C-(3-Indolyl)-glycerol 3-phosphate + L-serine → Glyceraldehyde 3-phosphate + Water + L-tryptophan | cytoplasm | 4.2.1.20 | 435832.3.1060_11.peg or 435832.3.270_10.peg | -
(1S,2R)-1-C-(indol-3-yl)glycerol 3-phosphate | C-(3-Indolyl)-glycerol 3-phosphate ⇌ Glyceraldehyde 3-phosphate + Indole | cytoplasm | 4.2.1.20 | (HMPREF0604_RS04995 and HMPREF0604_RS01235) or HMPREF0604_RS03680 | -
tryptophan synthase (indole) | Indole + L-serine → Water + L-tryptophan | cytoplasm | 4.2.1.122, 4.2.1.20 | (HMPREF0604_RS01235 and HMPREF0604_RS04995) or HMPREF0604_RS03680 | -
L-Tryptophan Decarboxy-Lyase | proton + L-tryptophan → Carbon dioxide + Tryptamine | cytoplasm | 4.1.1.28 | HMPREF0604_RS08720 or WP_003748875.1 | -
anthranilate synthase 2 | chorismate + Ammonium → anthranilate + Water + proton + Pyruvate | cytoplasm | 4.1.3.27 | (HMPREF0604_RS04170 and HMPREF0604_RS04110) or WP_036493638.1 or HMPREF0604_RS03060 | -
5-(2-Formylethyl)-4,6-dihydroxypicolinate: NADP+ Oxidoreductase | 5-(beta-Formylethyl)-4,6-dihydroxypicolinate + Water + Nicotinamide adenine dinucleotide phosphate ⇌ 5-(beta-Carboxyethyl)-4,6-dihydroxypicolinate + 2 proton + Nicotinamide adenine dinucleotide phosphate - reduced | cytoplasm | - | HMPREF0604_RS05760 or WP_003747724.1 | -
5-(2-Formylethyl)-4,6-dihydroxypicolinate: NAD+ Oxidoreductase | 5-(beta-Formylethyl)-4,6-dihydroxypicolinate + Water + Nicotinamide adenine dinucleotide ⇌ 5-(beta-Carboxyethyl)-4,6-dihydroxypicolinate + 2 proton + Nicotinamide adenine dinucleotide - reduced | cytoplasm | - | WP_003747724.1 or HMPREF0604_RS05760 | -
Catalase | 2 3-hydroxyanthranilate + 4 O2 → Cinnavalininate + 2 Hydrogen peroxide + 4 proton + 2 superoxide | cytoplasm | 1.11.1.6 | HMPREF0604_RS09335 or WP_003749098.1 | -

Genes: HMPREF0604_RS08720, WP_003748875.1, 435832.3.889_5.peg, 435832.3.876_1.peg, 435832.3.888_2.peg, HMPREF0604_RS04170, HMPREF0604_RS04110, WP_036493638.1, HMPREF0604_RS03060, HMPREF0604_RS05760, WP_003747724.1, HMPREF0604_RS09335, WP_003749098.1, 435832.3.2124_9.peg, 435832.3.1064_6.peg, 435832.3.1060_11.peg, 435832.3.270_10.peg, HMPREF0604_RS01235, HMPREF0604_RS04995, HMPREF0604_RS03680